EMBL GEMs Nioella sediminis JS7 11: Alanine and Aspartate Metabolism
Organism: Nioella sediminis JS7 11
7 reactions and 12 genes.
The model file names no subsystems; reactions are grouped by the subsystem or pathway that their identifiers have in BiGG, VMH, KEGG or MetaCyc, so a group may be only a fragment of its pathway.

reaction | equation | compartment | EC | gene rule | PMID
Alanine racemase | L-Alanine ⇌ D-Alanine | cytosol | 5.1.1.1 | WP_071691587.1 | -
D-Amino acid dehydrogenase | D-Alanine + FAD + H2O → FADH2 + Ammonium + Pyruvate | cytosol | 1.4.99.1 | WP_071689659.1 or WP_071691920.1 | -
E L-alanine-alpha-keto acid aminotransferase | L-Alanine + Oxaloacetate ⇌ L-Aspartate + Pyruvate | cytosol | 2.6.1.12 | WP_071688562.1 | -
L-aspartate oxidase | L-Aspartate + H2O + O2 → Hydrogen peroxide + Ammonium + Oxaloacetate | cytosol | 1.4.3.2 | WP_071691429.1 | -
Aspartate transaminase | 2-Oxoglutarate + L-Aspartate ⇌ L-Glutamate + Oxaloacetate | cytosol | 2.6.1.1 | WP_071689597.1 or WP_071689876.1 or WP_071690121.1 or WP_071690316.1 or WP_071690385.1 or WP_071691614.1 | -
L-asparaginase | L-Asparagine + H2O → L-Aspartate + Ammonium | cytosol | 3.5.1.38 | WP_071691495.1 | -
L-asparaginase | L-Asparagine + H2O → L-Aspartate + Ammonium | periplasm | 3.5.1.38 | WP_071691495.1 | -

Genes: WP_071691587.1, WP_071691495.1, WP_071691429.1, WP_071689597.1, WP_071689876.1, WP_071690121.1, WP_071690316.1, WP_071690385.1, WP_071691614.1, WP_071688562.1, WP_071689659.1, WP_071691920.1